Organism: Panicum hallii
Source: MapMan bin assignment (PLAZA 5.0)

Component LFR (1):
Pahal.1G288100

Component G2481-1 (1):
Pahal.9G386600

Component DSSP-related (2):
Pahal.9G082900, Pahal.9G555400

Component LUH (6):
Pahal.1G443300, Pahal.3G496100, Pahal.9G637000, Pahal.5G250400, Pahal.5G495300, Pahal.9G001600

MapMan bin: Chromatin organisation > nucleosome remodeling > SWI/SNF chromatin remodeling complexes > plant-specific components
Identifier: 12.4.1.3
Parent bin: Chromatin organisation > nucleosome remodeling > SWI/SNF chromatin remodeling complexes
Child terms with annotated genes: Chromatin organisation > nucleosome remodeling > SWI/SNF chromatin remodeling complexes > plant-specific components > component LFR (1); Chromatin organisation > nucleosome remodeling > SWI/SNF chromatin remodeling complexes > plant-specific components > component G2481-1 (1); Chromatin organisation > nucleosome remodeling > SWI/SNF chromatin remodeling complexes > plant-specific components > component DSSP-related (2); Chromatin organisation > nucleosome remodeling > SWI/SNF chromatin remodeling complexes > plant-specific components > component LUH (6)
